Organism: Sousa chinensis. Proteins placed by automatic annotation (unreviewed entries).

Sub-pathway: L-serine from 3-phospho-D-glycerate
Step 2 of 3: phosphoserine transaminase (EC 2.6.1.52). Genes: DBR06_SOUSAS14910015 (A0A484GQ58)
  O-phospho-L-serine + 2-oxoglutarate = 3-phosphooxypyruvate + L-glutamate [RHEA:14329]
Step 3 of 3: phosphoserine phosphatase (EC 3.1.3.3). Genes: DBR06_SOUSAS610125 (A0A484GSD3)
  O-phospho-L-serine + H2O = L-serine + phosphate [RHEA:21208]
  O-phospho-D-serine + H2O = D-serine + phosphate [RHEA:24873]

Pathway: L-serine biosynthesis (amino-acid biosynthesis) in Sousa chinensis.
